Organism: Oribacterium sinus F0268. Proteins placed by automatic annotation (unreviewed entries).

Member: fructose-bisphosphatase (EC 3.1.3.11). Genes: fbp (HMPREF6123_0555, C2KVN6)
  beta-D-fructose 1,6-bisphosphate + H2O = beta-D-fructose 6-phosphate + phosphate [RHEA:11064]
Member: glucose-6-phosphate isomerase (EC 5.3.1.9). Genes: pgi (HMPREF6123_0988, C2KWW9)
  alpha-D-glucose 6-phosphate = beta-D-fructose 6-phosphate [RHEA:11816]
Member: triose-phosphate isomerase (EC 5.3.1.1). Genes: tpiA (HMPREF6123_0399, C2KV80)
  D-glyceraldehyde 3-phosphate = dihydroxyacetone phosphate [RHEA:18585]
Member: phosphoenolpyruvate carboxykinase (ATP) (EC 4.1.1.49). Genes: pckA (HMPREF6123_1051, C2KX32)
  oxaloacetate + ATP = phosphoenolpyruvate + ADP + CO2 [RHEA:18617]
Member: L-serine ammonia-lyase (EC 4.3.1.17). Genes: sdaAB (HMPREF6123_1803, C2KZ84)
  L-serine = pyruvate + NH4(+) [RHEA:19169]

Pathway: gluconeogenesis (carbohydrate biosynthesis) in Oribacterium sinus F0268.
